Propanoyl-CoA degradation in Cnemophilus loriae

Class: Metabolic intermediate metabolism. Proteins placed by automatic annotation (unreviewed entries).

Sub-pathway: succinyl-CoA from propanoyl-CoA
Step 1 of 3: propionyl-CoA carboxylase (EC 6.4.1.3). Genes: Pcca (CNELOR_R14877, A0A7K8AVF0)
  propanoyl-CoA + hydrogencarbonate + ATP = (S)-methylmalonyl-CoA + ADP + phosphate + H(+) [RHEA:23720]
  butanoyl-CoA + hydrogencarbonate + ATP = (2S)-ethylmalonyl-CoA + ADP + phosphate + H(+) [RHEA:59520]
